Glutathione metabolism in Chryseotalea sanaruensis

Class: Sulfur metabolism. Proteins placed by automatic annotation (unreviewed entries).

Member: glutathione gamma-glutamate hydrolase (EC 3.4.19.13); gamma-glutamyltransferase (EC 2.3.2.2). Genes: SanaruYs_33310 (A0A401UDZ0)
  glutathione + H2O = L-cysteinylglycine + L-glutamate [RHEA:28807]
  an N-terminal (5-L-glutamyl)-[peptide] + an alpha-amino acid = 5-L-glutamyl amino acid + an N-terminal L-alpha-aminoacyl-[peptide] [RHEA:23904]
  an S-substituted glutathione + H2O = an S-substituted L-cysteinylglycine + L-glutamate [RHEA:59468]
